Organism: Acetobacter pasteurianus. Proteins placed by automatic annotation (unreviewed entries).

Sub-pathway: xanthine from guanine
Step 1 of 1: guanine deaminase (EC 3.5.4.3). Genes: guaD (APE01nite_21800, A0A4Y3TX54)
  guanine + H2O + H(+) = xanthine + NH4(+) [RHEA:14665]

Pathway: guanine degradation (purine metabolism) in Acetobacter pasteurianus.
